Prephenate biosynthesis in Campylobacter ureolyticus ACS-301-V-Sch3b

Class: Metabolic intermediate biosynthesis. Proteins placed by automatic annotation (unreviewed entries).

Sub-pathway: prephenate from chorismate
Step 1 of 1: chorismate mutase (EC 5.4.99.5); prephenate dehydratase (EC 4.2.1.51). Genes: HMPREF9309_00644 (S3YKZ8)
  chorismate = prephenate [RHEA:13897]
  prephenate + H(+) = 3-phenylpyruvate + CO2 + H2O [RHEA:21648]
